Pathway: Glycerolipid metabolism - Pandoraea vervacti
KEGG pathway pve00561
Organism: Pandoraea vervacti (Prokaryotes > Bacteria > Betaproteobacteria > Pandoraea)
Genes are placed on KEGG's reference pathway by orthology. The organism may not use every step.
Class: Metabolism > Lipid metabolism

Acylglycerol degradation (module M00098, complete in this genome)
1. Triacylglycerol => 1,2-Diacyl-sn-glycerol. Triacylglycerol + H2O <=> 1,2-Diacyl-sn-glycerol + Fatty acid (R02250, EC 3.1.1.3). Catalysed by triacylglycerol lipase: UC34_12245.
2. 1,2-Diacyl-sn-glycerol => 1-Acylglycerol. 1,2-Diacyl-sn-glycerol + H2O <=> 1-Acylglycerol + Fatty acid (R02687, EC 3.1.1.3). Catalysed by triacylglycerol lipase: UC34_12245.
3. 1-Acylglycerol => Glycerol. 1-Acylglycerol + H2O <=> Glycerol + Fatty acid (R01351, EC 3.1.1.23). Catalysed by acylglycerol lipase: UC34_06415.

Further reactions
* 1-Acyl-sn-glycerol 3-phosphate => Phosphatidate. Phosphatidate + CoA <=> 1-Acyl-sn-glycerol 3-phosphate + Acyl-CoA (R02241, EC 2.3.1.51). Catalysed by 1-acyl-sn-glycerol-3-phosphate acyltransferase: UC34_20905, UC34_21205.
* Glycerol => sn-Glycerol 3-phosphate. ATP + Glycerol <=> ADP + sn-Glycerol 3-phosphate (R00847, EC 2.7.1.30). Catalysed by glycerol kinase: UC34_15745.
* Acyl phosphate + sn-Glycerol 3-phosphate => 1-Acyl-sn-glycerol 3-phosphate. Acyl phosphate + sn-Glycerol 3-phosphate <=> 1-Acyl-sn-glycerol 3-phosphate + Orthophosphate (R12241, EC 2.3.1.275). Catalysed by acyl phosphate:glycerol-3-phosphate acyltransferase: UC34_19500.
* 1,2-Diacyl-sn-glycerol => Phosphatidate. ATP + 1,2-Diacyl-sn-glycerol <=> ADP + Phosphatidate (R02240, EC 2.7.1.107). Catalysed by diacylglycerol kinase (ATP): UC34_15165.
* 1,2-Diacyl-sn-glycerol => 1,2-Diacyl-3-alpha-D-glucosyl-sn-glycerol. UDP-glucose + 1,2-Diacyl-sn-glycerol <=> UDP + 1,2-Diacyl-3-alpha-D-glucosyl-sn-glycerol (R10850, EC 2.4.1.337). Catalysed by 1,2-diacylglycerol 3-alpha-glucosyltransferase/glucuronosyltransferase: UC34_15160.
* D-Glyceraldehyde <=> D-Glycerate. D-Glyceraldehyde + NAD+ + H2O <=> D-Glycerate + NADH + H+ (R01752, EC 1.2.1.3). Catalysed by aldehyde dehydrogenase (NAD+): UC34_06650, UC34_11385, UC34_17115.
* D-Glycerate => 2-Phospho-D-glycerate. D-Glycerate + ATP <=> 2-Phospho-D-glycerate + ADP (R08572, EC 2.7.1.165). Catalysed by glycerate 2-kinase: UC34_15765.
* Acyl-[acyl-carrier protein] => Acyl phosphate. Acyl-[acyl-carrier protein] + Orthophosphate <=> Acyl phosphate + Acyl-carrier protein (R12240, EC 2.3.1.274). Catalysed by phosphate acyltransferase: UC34_20250.

Modules complete in this genome
* Acylglycerol degradation (M00098)
